Pathway: Folate biosynthesis - Paracoccus liaowanqingii
KEGG pathway plia00790
Organism: Paracoccus liaowanqingii (Prokaryotes > Bacteria > Alphaproteobacteria > Paracoccus)
Derived from the reference map by orthology, which does not show that the pathway is active here.
Only part of this genome's gene assignments is listed here.
Class: Metabolism > Metabolism of cofactors and vitamins

PreQ1 biosynthesis, GTP => 7-Aminomethyl-7-deazaguanine (module M00988, complete in this genome)
(1) GTP => Formamidopyrimidine nucleoside triphosphate. GTP + H2O <=> Formamidopyrimidine nucleoside triphosphate (R00428, EC 3.5.4.16). Catalysed by GTP cyclohydrolase IB: E4191_02980, E4191_20695.
(2) Formamidopyrimidine nucleoside triphosphate => 2,5-Diaminopyrimidine nucleoside triphosphate. Formamidopyrimidine nucleoside triphosphate + H2O <=> 2,5-Diaminopyrimidine nucleoside triphosphate + Formate (R05046, EC 3.5.4.16). Catalysed by GTP cyclohydrolase IB: E4191_02980, E4191_20695.
(3) 2,5-Diaminopyrimidine nucleoside triphosphate <=> 2,5-Diamino-6-(5'-triphosphoryl-3',4'-trihydroxy-2'-oxopentyl)-amino-4-oxopyrimidine (R05048, EC 3.5.4.16). Catalysed by GTP cyclohydrolase IB: E4191_02980, E4191_20695.
(4) 2,5-Diamino-6-(5'-triphosphoryl-3',4'-trihydroxy-2'-oxopentyl)-amino-4-oxopyrimidine => 7,8-Dihydroneopterin 3'-triphosphate. 7,8-Dihydroneopterin 3'-triphosphate + H2O <=> 2,5-Diamino-6-(5'-triphosphoryl-3',4'-trihydroxy-2'-oxopentyl)-amino-4-oxopyrimidine (R04639, EC 3.5.4.16). Catalysed by GTP cyclohydrolase IB: E4191_02980, E4191_20695.
(5) 7,8-Dihydroneopterin 3'-triphosphate => 6-Carboxy-5,6,7,8-tetrahydropterin. 7,8-Dihydroneopterin 3'-triphosphate + H2O <=> 6-Carboxy-5,6,7,8-tetrahydropterin + Acetaldehyde + Triphosphate (R09959, EC 4.1.2.50). Catalysed by 6-pyruvoyltetrahydropterin/6-carboxytetrahydropterin synthase: queD (E4191_13580).
(6) 6-Carboxy-5,6,7,8-tetrahydropterin => 7-Carboxy-7-carbaguanine. 6-Carboxy-5,6,7,8-tetrahydropterin <=> 7-Carboxy-7-carbaguanine + Ammonia (R10002, EC 4.3.99.3). Catalysed by 7-carboxy-7-deazaguanine synthase: queE (E4191_13575).
(7) 7-Carboxy-7-carbaguanine => 7-Cyano-7-carbaguanine. 2 ATP + Ammonia + 7-Carboxy-7-carbaguanine <=> 2 AMP + 2 Diphosphate + 7-Cyano-7-carbaguanine (R09978, EC 6.3.4.20). Catalysed by 7-cyano-7-deazaguanine synthase: queC (E4191_13585).
(8) 7-Cyano-7-carbaguanine => 7-Aminomethyl-7-carbaguanine. 7-Aminomethyl-7-carbaguanine + 2 NADP+ <=> 7-Cyano-7-carbaguanine + 2 NADPH + 2 H+ (R07605, EC 1.7.1.13). Catalysed by 7-cyano-7-deazaguanine reductase: queF (E4191_02765).

Molybdenum cofactor biosynthesis, GTP => molybdenum cofactor (module M00880, complete in this genome)
(1) GTP => (8S)-3',8-Cyclo-7,8-dihydroguanosine 5'-triphosphate. GTP + S-Adenosyl-L-methionine + Reduced acceptor <=> (8S)-3',8-Cyclo-7,8-dihydroguanosine 5'-triphosphate + 5'-Deoxyadenosine + L-Methionine + Acceptor (R09394, EC 4.1.99.22). Catalysed by GTP 3',8-cyclase: moaA (E4191_06825).
(2) (8S)-3',8-Cyclo-7,8-dihydroguanosine 5'-triphosphate => Precursor Z. (8S)-3',8-Cyclo-7,8-dihydroguanosine 5'-triphosphate + H2O <=> Precursor Z + Diphosphate (R11372, EC 4.6.1.17). Catalysed by cyclic pyranopterin monophosphate synthase: moaC (E4191_06905).
(3) Precursor Z => Molybdopterin. Precursor Z + 2 Thiocarboxy-[sulfur-carrier protein] <=> Molybdopterin + 2 Sulfur-carrier protein (R09395, EC 2.8.1.12). Catalysed by molybdopterin synthase catalytic subunit: E4191_13970.
(4) Molybdopterin => Adenylated molybdopterin. ATP + Molybdopterin <=> Diphosphate + Adenylated molybdopterin (R09726, EC 2.7.7.75). Catalysed by molybdopterin adenylyltransferase: E4191_02295.
(5) Adenylated molybdopterin => Molybdoenzyme molybdenum cofactor. Adenylated molybdopterin + Molybdate <=> Molybdoenzyme molybdenum cofactor + AMP + H2O (R09735, EC 2.10.1.1). Catalysed by molybdopterin molybdotransferase: E4191_06900.

Tetrahydrofolate biosynthesis, GTP => THF (module M00126, partly present)
(1) GTP => Formamidopyrimidine nucleoside triphosphate. Reaction R00428 (E4191_02980, E4191_20695), as in step 1 of module M00988.
(2) Formamidopyrimidine nucleoside triphosphate => 2,5-Diaminopyrimidine nucleoside triphosphate. Reaction R05046 (E4191_02980, E4191_20695), as in step 2 of module M00988.
(3) 2,5-Diaminopyrimidine nucleoside triphosphate => 2,5-Diamino-6-(5'-triphosphoryl-3',4'-trihydroxy-2'-oxopentyl)-amino-4-oxopyrimidine. Reaction R05048 (E4191_02980, E4191_20695), as in step 3 of module M00988.
(4) 2,5-Diamino-6-(5'-triphosphoryl-3',4'-trihydroxy-2'-oxopentyl)-amino-4-oxopyrimidine => 7,8-Dihydroneopterin 3'-triphosphate. Reaction R04639 (E4191_02980, E4191_20695), as in step 4 of module M00988.
(5) 7,8-Dihydroneopterin 3'-triphosphate => Dihydroneopterin phosphate. Reaction R04638.
(6) Dihydroneopterin phosphate => 7,8-Dihydroneopterin. Reaction R04621.
  Alternative to steps 5-6: 7,8-Dihydroneopterin 3'-triphosphate => 7,8-Dihydroneopterin. 7,8-Dihydroneopterin 3'-triphosphate + 3 H2O <=> 7,8-Dihydroneopterin + 3 Orthophosphate (R04620, EC 3.1.3.1). Catalysed by alkaline phosphatase: E4191_19945; alkaline phosphatase D: E4191_06230.
(7) 7,8-Dihydroneopterin => 6-(Hydroxymethyl)-7,8-dihydropterin. 7,8-Dihydroneopterin <=> Glycolaldehyde + 6-(Hydroxymethyl)-7,8-dihydropterin (R03504, EC 4.1.2.25). Catalysed by 7,8-dihydroneopterin aldolase/epimerase/oxygenase: E4191_05195.
(8) 6-(Hydroxymethyl)-7,8-dihydropterin => 6-Hydroxymethyl-7,8-dihydropterin diphosphate. ATP + 6-(Hydroxymethyl)-7,8-dihydropterin <=> AMP + 6-Hydroxymethyl-7,8-dihydropterin diphosphate (R03503, EC 2.7.6.3). Catalysed by 2-amino-4-hydroxy-6-hydroxymethyldihydropteridine diphosphokinase: folK (E4191_13285).
(9) From the product of step 7: 6-(Hydroxymethyl)-7,8-dihydropterin => Dihydropteroate. 6-(Hydroxymethyl)-7,8-dihydropterin + 4-Aminobenzoate <=> Dihydropteroate + H2O (R03066, EC 2.5.1.15). Catalysed by dihydropteroate synthase: folP (E4191_05190).
(10) From the product of step 8: 6-Hydroxymethyl-7,8-dihydropterin diphosphate => Dihydropteroate. 6-Hydroxymethyl-7,8-dihydropterin diphosphate + 4-Aminobenzoate <=> Diphosphate + Dihydropteroate (R03067, EC 2.5.1.15). Catalysed by dihydropteroate synthase: folP.
(11) Dihydropteroate => Dihydrofolate. ATP + Dihydropteroate + L-Glutamate <=> ADP + Orthophosphate + Dihydrofolate (R02237, EC 6.3.2.12, 6.3.2.17). Catalysed by dihydrofolate synthase / folylpolyglutamate synthase: E4191_14120.
(12) Dihydrofolate <=> Tetrahydrofolate. Reaction R00936 or R00939.

Further reactions
  GTP => 2,5-Diamino-6-(5-phospho-D-ribosylamino)pyrimidin-4(3H)-one. GTP + 4 H2O <=> Formate + 2,5-Diamino-6-(5-phospho-D-ribosylamino)pyrimidin-4(3H)-one + 2 Orthophosphate (R00425, EC 3.5.4.25). Catalysed by GTP cyclohydrolase II: ribA (E4191_00385), ribA (E4191_08855); 3,4-dihydroxy 2-butanone 4-phosphate synthase / GTP cyclohydrolase II: ribB (E4191_10225).
  7,8-Dihydroneopterin 3'-triphosphate => 6-Pyruvoyltetrahydropterin. 7,8-Dihydroneopterin 3'-triphosphate <=> 6-Pyruvoyltetrahydropterin + Triphosphate (R04286, EC 4.2.3.12). Catalysed by 6-pyruvoyltetrahydropterin/6-carboxytetrahydropterin synthase: queD.
  7,8-Dihydroneopterin => 7,8-Dihydroxanthopterin. 7,8-Dihydroneopterin + Oxygen <=> 7,8-Dihydroxanthopterin + Formate + Glycolaldehyde (R11037, EC 1.13.11.81). Catalysed by 7,8-dihydroneopterin aldolase/epimerase/oxygenase: E4191_05195.
  7,8-Dihydroneopterin <=> 7,8-Dihydromonapterin (R11073, EC 5.1.99.8). Catalysed by 7,8-dihydroneopterin aldolase/epimerase/oxygenase: E4191_05195.
  Tetrahydrofolate <=> THF-L-glutamate. ATP + Tetrahydrofolate + L-Glutamate <=> ADP + Orthophosphate + THF-L-glutamate (R00942, EC 6.3.2.17). Catalysed by dihydrofolate synthase / folylpolyglutamate synthase: E4191_14120.
  4a-Hydroxytetrahydrobiopterin => Dihydrobiopterin. 4a-Hydroxytetrahydrobiopterin <=> Dihydrobiopterin + H2O (R04734, EC 4.2.1.96). Catalysed by 4a-hydroxytetrahydrobiopterin dehydratase: E4191_14105.
  Molybdoenzyme molybdenum cofactor => Guanylyl molybdenum cofactor. Molybdoenzyme molybdenum cofactor + GTP <=> Guanylyl molybdenum cofactor + Diphosphate (R11581, EC 2.7.7.77). Catalysed by molybdenum cofactor guanylyltransferase: mobA (E4191_14365).
  Molybdoenzyme molybdenum cofactor => Cytidylyl molybdenum cofactor. Molybdoenzyme molybdenum cofactor + CTP <=> Cytidylyl molybdenum cofactor + Diphosphate (R11582, EC 2.7.7.76). Catalysed by molybdenum cofactor cytidylyltransferase: E4191_06365.
  Chorismate => 4-Amino-4-deoxychorismate. Chorismate + L-Glutamine <=> 4-Amino-4-deoxychorismate + L-Glutamate (R01716, EC 2.6.1.85). Catalysed by para-aminobenzoate synthetase component I: E4191_11575.
  4-Amino-4-deoxychorismate => 4-Aminobenzoate. 4-Amino-4-deoxychorismate <=> 4-Aminobenzoate + Pyruvate (R05553, EC 4.1.3.38). Catalysed by 4-amino-4-deoxychorismate lyase: E4191_11570.
  THF-polyglutamate <=> THF-polyglutamate. ATP + THF-polyglutamate(n) + L-Glutamate <=> ADP + Orthophosphate + THF-polyglutamate(n+1) (R04241, EC 6.3.2.17). Catalysed by dihydrofolate synthase / folylpolyglutamate synthase: E4191_14120.

Modules complete in this genome
  Molybdenum cofactor biosynthesis, GTP => molybdenum cofactor (M00880)
  PreQ1 biosynthesis, GTP => 7-Aminomethyl-7-deazaguanine (M00988)
